Organism: Chara braunii. Proteins placed by automatic annotation (unreviewed entries).

Sub-pathway: agmatine from L-arginine
Step 1 of 1: arginine decarboxylase (EC 4.1.1.19). Genes: CBR_g48280 (A0A388M2P0)
  L-arginine + H(+) = agmatine + CO2 [RHEA:17641]

Pathway: agmatine biosynthesis (amine and polyamine biosynthesis) in Chara braunii.
